Organism: Pseudovibrio exalbescens. Proteins placed by automatic annotation (unreviewed entries).

Member: ribonucleoside-diphosphate reductase (EC 1.17.4.1). Genes: A3843_07490 (A0A1U7JHN0), A3843_07485 (A0A1U7JHN7)
  a 2'-deoxyribonucleoside 5'-diphosphate + [thioredoxin]-disulfide + H2O = a ribonucleoside 5'-diphosphate + [thioredoxin]-dithiol [RHEA:23252]

Pathway: DNA replication (genetic information processing) in Pseudovibrio exalbescens.
